A KEGG organism pathway
Organism: Lutra lutra (Eurasian river otter) (Eukaryotes > Animals > Mammals > Carnivora)
The steps and any description are KEGG's general ones. This genome's genes are matched to them by orthology.

Genes:
  125080113: S-phase kinase-associated protein 1-like [K03094]
  125081063: S-phase kinase-associated protein 1-like [K03094]
  125083871: S-phase kinase-associated protein 1 [K03094]
  125089125: S-phase kinase-associated protein 1-like [K03094]
  125089985: S-phase kinase-associated protein 1-like [K03094]
  125092302: S-phase kinase-associated protein 1-like [K03094]
  125093902: S-phase kinase-associated protein 1-like [K03094]
  125094285: S-phase kinase-associated protein 1-like [K03094]
  125098885: S-phase kinase-associated protein 1-like [K03094]
  SKP1 (125099904): S-phase kinase-associated protein 1 [K03094]
  125103677: S-phase kinase-associated protein 1 [K03094]
  125105513: S-phase kinase-associated protein 1-like [K03094]
  CSNK2B (125101757): casein kinase II subunit beta isoform X1 [K03115]
  MAX (125104744): protein max isoform X1 [K04453]
  CREBBP (125091150): CREB-binding protein isoform X1 [K04498; EC 2.3.1.48]
  EP300 (125106189): histone acetyltransferase p300 [K04498; EC 2.3.1.48]
  TFDP1 (125094867): LOW QUALITY PROTEIN: transcription factor Dp-1-like [K04683]
  125080019: LOW QUALITY PROTEIN: histone deacetylase 1-like [K06067; EC 3.5.1.98]
  HDAC1 (125098208): histone deacetylase 1 [K06067; EC 3.5.1.98]
  HDAC2 (125102513): histone deacetylase 2 [K06067; EC 3.5.1.98]
  125106802: histone deacetylase 2-like [K06067; EC 3.5.1.98]
  125083899: ubiquitin-conjugating enzyme E2 D3 [K06689; EC 2.3.2.23]
  UBE2D1 (125084701): ubiquitin-conjugating enzyme E2 D1 [K06689; EC 2.3.2.23]
  UBE2D3 (125093231): ubiquitin-conjugating enzyme E2 D3 isoform X1 [K06689; EC 2.3.2.23]
  UBE2D2 (125099648): ubiquitin-conjugating enzyme E2 D2 [K06689; EC 2.3.2.23]
  BAP1 (125079081): ubiquitin carboxyl-terminal hydrolase BAP1 [K08588; EC 3.4.19.12]
  YY1 (125103765): transcriptional repressor protein YY1 [K09201]
  E2F6 (125108787): transcription factor E2F6 [K09390]
  FOXK2 (125087012): forkhead box protein K2 [K09404]
  FOXK1 (125090224): forkhead box protein K1 [K09404]
  OGT (125091424): UDP-N-acetylglucosamine--peptide N-acetylglucosaminyltransferase 110 kDa subunit isoform X1 [K09667; EC 2.4.1.255]
  KDM2A (125080086): lysine-specific demethylase 2A isoform X1 [K10276; EC 1.14.11.27]
  KDM2B (125082678): LOW QUALITY PROTEIN: lysine-specific demethylase 2B-like [K10276; EC 1.14.11.27]
  RNF2 (125086126): E3 ubiquitin-protein ligase RING2 [K10695; EC 2.3.2.27]
  RING1 (125102950): E3 ubiquitin-protein ligase RING1 [K10695; EC 2.3.2.27]
  125085984: histone-binding protein RBBP4-like [K10752]
  125092979: histone-binding protein RBBP4-like [K10752]
  125098966: histone-binding protein RBBP4-like [K10752]
  RBBP4 (125099317): histone-binding protein RBBP4 isoform X1 [K10752]
  EZH2 (125080977): histone-lysine N-methyltransferase EZH2 isoform X1 [K11430; EC 2.1.1.356]
  CBX2 (125087795): chromobox protein homolog 2-like [K11451]
  CBX4 (125087343): E3 SUMO-protein ligase CBX4 [K11452; EC 2.3.2.-]
  CBX6 (125106445): chromobox protein homolog 6 [K11453]
  CBX7 (125106644): chromobox protein homolog 7 isoform X1 [K11454]
  CBX8 (125087344): chromobox protein homolog 8 [K11455]
  PHC1 (125107700): polyhomeotic-like protein 1 isoform X1 [K11456]
  PHC2 (125096851): LOW QUALITY PROTEIN: polyhomeotic-like protein 2 [K11457]
  PHC3 (125100216): polyhomeotic-like protein 3 isoform X1 [K11458]
  BMI1 (125106729): polycomb complex protein BMI-1 [K11459]
  PCGF2 (125086952): polycomb group RING finger protein 2 [K11460]
  SCMH1 (125096852): polycomb protein SCMH1 isoform X1 [K11461]
  EED (125079080): LOW QUALITY PROTEIN: polycomb protein EED-like [K11462]
  SUZ12 (125087616): polycomb protein SUZ12 isoform X1 [K11463]
  SCML1 (125091568): sex comb on midleg-like protein 1 isoform X1 [K11464]
  SCML2 (125092064): sex comb on midleg-like protein 2 isoform X1 [K11465]
  PHF1 (125102315): PHD finger protein 1 isoform X1 [K11467]
  YAF2 (125106646): YY1-associated factor 2 isoform X1 [K11468]
  RYBP (125109685): RING1 and YY1-binding protein [K11469]
  PCGF6 (125084904): polycomb group RING finger protein 6 isoform X1 [K11470]
  ASXL3 (125082570): putative Polycomb group protein ASXL3 isoform X1 [K11471]
  ASXL2 (125108459): putative Polycomb group protein ASXL2 isoform X1 [K11471]
  ASXL1 (125108637): polycomb group protein ASXL1-like isoform X1 [K11471]
  JARID2 (125102694): protein Jumonji isoform X1 [K11478]
  AURKB (125087423): aurora kinase B isoform X1 [K11479; EC 2.7.11.1]
  MTF2 (125097574): metal-response element-binding transcription factor 2 isoform X1 [K11485]
  PHF19 (125083668): PHD finger protein 19 isoform X1 [K11486]
  PCGF1 (125109221): polycomb group RING finger protein 1 [K11487]
  PCGF3 (125093437): polycomb group RING finger protein 3 isoform X1 [K11488]
  PCGF5 (125084301): polycomb group RING finger protein 5 isoform X1 [K11489]
  CBX3 (125081079): chromobox protein homolog 3 isoform X1 [K11586]
  125093185: chromobox protein homolog 3-like [K11586]
  125095123: chromobox protein homolog 3-like [K11586]
  125105150: chromobox protein homolog 3-like [K11586]
  125105660: chromobox protein homolog 3-like [K11586]
  125109495: chromobox protein homolog 3 [K11586]
  RBBP7 (125091259): histone-binding protein RBBP7 isoform X1 [K11659]
  DCAF7 (125087152): DDB1- and CUL4-associated factor 7 [K11805]
  USP7 (125090164): ubiquitin carboxyl-terminal hydrolase 7 isoform X1 [K11838; EC 3.4.19.12]
  USP16 (125095176): ubiquitin carboxyl-terminal hydrolase 16 isoform X1 [K11844; EC 3.4.19.12]
  USP45 (125102578): ubiquitin carboxyl-terminal hydrolase 45-like isoform X1 [K11844; EC 3.4.19.12]
  TEX10 (125083104): pre-rRNA-processing protein IPI1 [K14827]
  WDR5B (125103554): WD repeat-containing protein 5B [K14963]
  HCFC1 (125091291): host cell factor 1 isoform X1 [K14966]
  EZH1 (125087359): LOW QUALITY PROTEIN: histone-lysine N-methyltransferase EZH1-like [K17451; EC 2.1.1.356]
  AEBP2 (125106557): zinc finger protein AEBP2 [K17452]
  AUTS2 (125091127): autism susceptibility gene 2 protein isoform X1 [K23214]
  BCOR (125091695): BCL-6 corepressor isoform X1 [K23215]
  MBD5 (125095862): LOW QUALITY PROTEIN: methyl-CpG-binding domain protein 5-like [K23219]
  MGA (125104286): MAX gene-associated protein isoform X1 [K23399]
  BCORL1 (125091775): BCL-6 corepressor-like protein 1 isoform X1 [K26199]
  FBRS (125090792): autism susceptibility gene 2 protein homolog [K26253]
  FBRSL1 (125081829): fibrosin-1-like protein isoform X1 [K26254]
  EPOP (125087987): elongin BC and Polycomb repressive complex 2-associated protein-like [K26259]
  LCOR (125084541): uncharacterized protein LOC125084541 isoform X1 [K26260]
  SFMBT1 (125078778): scm-like with four MBT domains protein 1 isoform X1 [K26269]
  SFMBT2 (125106368): scm-like with four MBT domains protein 2 isoform X1 [K26269]
  MBD6 (125106093): methyl-CpG-binding domain protein 6 isoform X1 [K26585]

The pathway described above: Polycomb repressive complex - Lutra lutra (Eurasian river otter)
KEGG pathway llv03083
Class: Genetic Information Processing > Chromosome
